# Fluorobenzoate degradation - Micromonospora aurantiaca
KEGG pathway mau00364
Organism: Micromonospora aurantiaca (Prokaryotes > Bacteria > Actinomycetota > Micromonospora)
Genes are placed on KEGG's reference pathway by orthology. The organism may not use every step.
Class: Metabolism > Xenobiotics biodegradation and metabolism

## Reactions
* 5-Fluoromuconolactone => 2-Maleylacetate. 5-Fluoromuconolactone + H2O <=> 2-Maleylacetate + Hydrofluoric acid (R08120, EC 3.1.1.45). Catalysed by carboxymethylenebutenolidase: Micau_3314, Micau_0901.
* 4-Fluoromuconolactone => 2-Maleylacetate. 4-Fluoromuconolactone + H2O <=> 2-Maleylacetate + Hydrofluoric acid (R08121, EC 3.1.1.45). Catalysed by carboxymethylenebutenolidase: Micau_3314, Micau_0901.
